L-valine degradation in Psychrobacter piscatorii

Class: Amino-acid degradation. Proteins placed by automatic annotation (unreviewed entries).

Member: 3-hydroxyisobutyrate dehydrogenase (EC 1.1.1.31). Genes: AS194_11700 (A0A0T6DPX4)
  3-hydroxy-2-methylpropanoate + NAD(+) = 2-methyl-3-oxopropanoate + NADH + H(+) [RHEA:17681]
